Organism: Eragrostis curvula
Source: MapMan bin assignment (PLAZA 5.0)

Catalytic component NAA20 (2):
EJB05_05020, EJB05_05037

Auxiliary component NAA25 (1):
EJB05_34993

MapMan bin: Protein modification > acetylation > NatB N-terminal acetylase complex
Identifier: 18.2.2
Parent bin: Protein modification > acetylation
Child terms with annotated genes: Protein modification > acetylation > NatB N-terminal acetylase complex > catalytic component NAA20 (2); Protein modification > acetylation > NatB N-terminal acetylase complex > auxiliary component NAA25 (1)
